A KEGG organism pathway
Organism: Thermosphaera aggregans (Prokaryotes > Archaea > Thermoproteota > Thermosphaera)
Genes are placed on KEGG's reference pathway by orthology. The organism may not use every step.

Reactions
- Ubiquinone + NADH + H+ => Ubiquinol + NAD+. Ubiquinone + NADH + H+ + 4 H+ <=> Ubiquinol + NAD+ + 4 H+ (R11945, EC 7.1.1.2). Catalysed by NADH-quinone oxidoreductase subunit D: Tagg_1027; NADH-quinone oxidoreductase subunit H: Tagg_0636; NADH-quinone oxidoreductase subunit I: Tagg_0627; NADH-quinone oxidoreductase subunit M: Tagg_0056.

Other genes on the map
- [EC:7.1.1.2]
- Tagg_0079: H(+)-transporting two-sector ATPase [K02117; EC 7.1.2.2, 7.2.2.1]
- Tagg_0078: H(+)-transporting two-sector ATPase [K02118]
- Tagg_0087: V-type ATPase, [K02120]
- subunit: V/A-type H+/Na+-transporting ATPase subunit D [K02120]
- Tagg_0082: H+transporting two-sector ATPase E subunit [K02121]
- Tagg_0085: hypothetical protein [K02107]
- Tagg_0084: V-type ATPase 116 kDa subunit [K02123]
- Tagg_0083: hypothetical protein [K02124]
- Tagg_1021: Inorganic diphosphatase [K01507; EC 3.6.1.1]

Name of this pathway: Oxidative phosphorylation - Thermosphaera aggregans
KEGG pathway tag00190
Class: Metabolism > Energy metabolism
